A KEGG organism pathway
Organism: Opisthorchis viverrini (Southeast Asian liver fluke) (Eukaryotes > Animals > other Protostomes > Flatworms)
The steps and any description are KEGG's general ones. This genome's genes are matched to them by orthology.
Only part of this genome's gene assignments is listed here.

Interactions and regulation (reference wiring, genes placed by orthology):
* T265_15301 [PAN2] binds T265_03848 [PAN3].
* T265_10323 [PABPC] binds T265_08032 [TOB].
* T265_10323 [PABPC] activates T265_03848 [PAN3] by binding.
* T265_10323 [PABPC] activates T265_01354 [CNOT7_8].

Genes:
* T265_06027: hypothetical protein [K00850; EC 2.7.1.11]
* T265_03262: hypothetical protein [K01689; EC 4.2.1.11]
* T265_10327: hypothetical protein [K01689; EC 4.2.1.11]
* T265_14168: hypothetical protein [K03514; EC 2.7.7.19]
* T265_08382: hypothetical protein [K03678]
* T265_02634: hypothetical protein [K03679]
* T265_00891: hypothetical protein [K03681]
* T265_07011: hypothetical protein [K04043]
* T265_07438: hypothetical protein [K04077; EC 5.6.1.7]
* T265_05843: hypothetical protein [K10643; EC 2.3.2.27]
* T265_11430: hypothetical protein [K11600]
* T265_15301: hypothetical protein [K12571; EC 3.1.13.4]
* T265_03848: hypothetical protein [K12572]
* T265_13104: hypothetical protein [K12580]
* T265_01354: hypothetical protein [K12581]
* T265_04563: hypothetical protein [K12584; EC 3.6.1.59]
* T265_13360: hypothetical protein [K12587]
* T265_07214: hypothetical protein [K12589]
* T265_03970: hypothetical protein [K12591; EC 3.1.13.-]
* T265_13865: hypothetical protein [K12592]
* T265_10544: hypothetical protein [K12597]
* T265_06266: hypothetical protein [K12598; EC 5.6.2.6]
* T265_15315: hypothetical protein [K12598; EC 5.6.2.6]
* T265_14327: hypothetical protein [K12602]
* T265_06276: hypothetical protein [K12603; EC 3.1.13.4]
* T265_13477: hypothetical protein [K12605]
* T265_07644: hypothetical protein [K12606]
* T265_09287: hypothetical protein [K12606]
* T265_05615: hypothetical protein [K12607]
* T265_07537: hypothetical protein [K12610; EC 3.-.-.-]
* T265_14581: hypothetical protein [K12613; EC 3.6.1.62]
* T265_11668: hypothetical protein [K12614; EC 5.6.2.7]
* T265_04375: hypothetical protein [K12616]
* T265_07587: hypothetical protein [K12618; EC 3.1.13.-]
* T265_10276: hypothetical protein [K12620]
* T265_08600: hypothetical protein [K12622]
* T265_07880: hypothetical protein [K12623]
* T265_14671: hypothetical protein [K12625]
* T265_10323: hypothetical protein [K13126]
* T265_01921: hypothetical protein [K14442; EC 5.6.2.6]
* T265_08032: hypothetical protein [K14443]
* T265_11637: hypothetical protein [K16855; EC 3.6.1.62, 3.6.1.64]
* T265_01106: hypothetical protein [K18681; EC 3.1.13.-]

The pathway described above: RNA degradation - Opisthorchis viverrini (Southeast Asian liver fluke)
KEGG pathway ovi03018
Class: Genetic Information Processing > Folding, sorting and degradation
